Itgad
Organism: Mus musculus (translated from human by orthology)
Identifier: Q3V0T4
Protein name: Integrin alpha-D

Regulation collected from pathway and interaction resources:
- Csk (Tyrosine-protein kinase CSK) activates Itgad [Adhesome; PMID 10592173]
- Fga (Fibrinogen alpha chain) acts on Itgad [CellTalkDB, Fantom5, STRING, iTALK; PMID 32196115]
- Vcam1 activates Itgad [CellTalkDB, Fantom5, HPMR, HPRD, Ramilowski2015, STRING, Wang, connectomeDB2020, iTALK; PMID 10438935]
- Signalling regulators without a cited paper, each inhibits Itgad: Cbl, Klf4 [Wang]
- Klf10 (Krueppel-like factor 10) induces transcription of Itgad [ExTRI, GOA, NTNU.Curated, TRRUST, DoRothEA confidence D; PMID 15087465, 15561714]
- Sp1 induces transcription of Itgad [ExTRI, TFactS, TRRD, TRRUST, DoRothEA confidence A; PMID 10722744, 15087465]
- Sp3 (Transcription factor Sp3) induces transcription of Itgad [ExTRI, RegNetwork, TFactS, TRED, TRRD, TRRUST, DoRothEA confidence A; PMID 10722744, 15087465]
- Klf4 (Krueppel-like factor 4) represses transcription of Itgad [ExTRI, NTNU.Curated; PMID 15561714]
- Binding partners, no direction known: Itgb2 [Adhesome, HPRD; PMID 8777714]